# Oxidative phosphorylation - Paraburkholderia kururiensis
KEGG pathway phun00190
Organism: Paraburkholderia kururiensis (Prokaryotes > Bacteria > Betaproteobacteria > Paraburkholderia)
Genes are placed on KEGG's reference pathway by orthology. The organism may not use every step.
Only part of this genome's gene assignments is listed here.
Class: Metabolism > Energy metabolism

Reactions
  Succinate + Quinone => Fumarate + Hydroquinone. Quinone + Succinate <=> Hydroquinone + Fumarate (R02164, EC 1.3.5.1). Catalysed by succinate dehydrogenase flavoprotein subunit: sdhA (U0042_04445); succinate dehydrogenase iron-sulfur subunit: U0042_13080; succinate dehydrogenase cytochrome b subunit: sdhC (U0042_04435); succinate dehydrogenase membrane anchor subunit: sdhD (U0042_04440).
  Ubiquinone + NADH + H+ => Ubiquinol + NAD+. Ubiquinone + NADH + H+ + 4 H+ <=> Ubiquinol + NAD+ + 4 H+ (R11945, EC 7.1.1.2). Catalysed by NADH-quinone oxidoreductase subunit D: U0042_24315; NADH-quinone oxidoreductase subunit E: nuoE (U0042_24320); NADH-quinone oxidoreductase subunit G: nuoG (U0042_24330); NADH-quinone oxidoreductase subunit H: nuoH (U0042_24335); NADH-quinone oxidoreductase subunit I: nuoI (U0042_24340); NADH-quinone oxidoreductase subunit K: nuoK (U0042_24350); NADH-quinone oxidoreductase subunit L: nuoL (U0042_24355); NADH-quinone oxidoreductase subunit N: nuoN (U0042_24365).

Other genes on the map
  petA (U0042_17420): ubiquinol-cytochrome c reductase iron-sulfur subunit [K00411; EC 7.1.1.8]
  U0042_13055: cytochrome ubiquinol oxidase subunit I [K00425; EC 7.1.1.7]
  U0042_00915: cytochrome d ubiquinol oxidase subunit II [K00426; EC 7.1.1.7]
  cydB (U0042_20890): cytochrome d ubiquinol oxidase subunit II [K00426; EC 7.1.1.7]
  ppk1 (U0042_13680): polyphosphate kinase [K00937; EC 2.7.4.1]
  ppa (U0042_23555): inorganic pyrophosphatase [K01507; EC 3.6.1.1]
  atpB (U0042_19155): F0F1 ATP synthase subunit A [K02108]
  U0042_19145: F0F1 ATP synthase subunit B [K02109]
  atpD (U0042_03395): F-type H+/Na+-transporting ATPase subunit beta [K02112; EC 7.1.2.2, 7.2.2.1]
  atpD (U0042_19125): F-type H+/Na+-transporting ATPase subunit beta [K02112; EC 7.1.2.2, 7.2.2.1]
  atpG (U0042_19130): F0F1 ATP synthase subunit gamma [K02115]
  cyoE (U0042_20825): heme o synthase [K02257; EC 2.5.1.141]
  ctaD (U0042_03740): cytochrome c oxidase subunit I [K02274; EC 7.1.1.9]
  ctaD (U0042_20780): cytochrome c oxidase subunit I [K02274; EC 7.1.1.9]
  coxB (U0042_03735): cytochrome c oxidase subunit II [K02275; EC 7.1.1.9]
  coxB (U0042_20775): cytochrome c oxidase subunit II [K02275; EC 7.1.1.9]
  cyoA (U0042_02190): cytochrome o ubiquinol oxidase subunit II [K02297; EC 7.1.1.3]
  cyoB (U0042_02185): cytochrome o ubiquinol oxidase subunit I [K02298; EC 7.1.1.3]
  cyoC (U0042_02180): cytochrome o ubiquinol oxidase subunit III [K02299]
  cyoD (U0042_02175): cytochrome o ubiquinol oxidase subunit IV [K02300]
  U0042_23325: c-type cytochrome [K08738]
  ppk2 (U0042_29095): polyphosphate kinase [K22468; EC 2.7.4.34]

Modules complete in this genome
  NADH:quinone oxidoreductase, prokaryotes (M00144)
  Succinate dehydrogenase, prokaryotes (M00149)
  Cytochrome bc1 complex respiratory unit (M00151)
  Cytochrome c oxidase, prokaryotes (M00155)
  Cytochrome o ubiquinol oxidase (M00417)
  F-type ATPase, prokaryotes and chloroplasts (M00157)
